Virion - Human immunodeficiency virus - Eptesicus fuscus (big brown bat)
KEGG pathway efus03260
Organism: Eptesicus fuscus (big brown bat) (Eukaryotes > Animals > Mammals > Chiroptera)
Projected from a reference pathway through KEGG orthologs, so not all of it need apply to this organism.
Class: Genetic Information Processing > Information processing in viruses

Genes
103297508: C-C chemokine receptor type 5 [K04180]
CXCR4 (103287770): C-X-C chemokine receptor type 4 [K04189]
CD4 (103289023): T-cell surface glycoprotein CD4 [K06454]
CD209 (103295024): CD209 antigen isoform X2 [K06563]
